Pinene, camphor and geraniol degradation - Pseudomonas frederiksbergensis
KEGG pathway pfk00907
Organism: Pseudomonas frederiksbergensis (Prokaryotes > Bacteria > other Gammaproteobacteria > Pseudomonas)
Projected from a reference pathway through KEGG orthologs, so not all of it need apply to this organism.
Class: Metabolism > Metabolism of terpenoids and polyketides

## Reactions
  Geranoyl-CoA => 3-(4-Methylpent-3-en-1-yl)pent-2-enedioyl-CoA. ATP + Geranoyl-CoA + HCO3- <=> ADP + Orthophosphate + 3-(4-Methylpent-3-en-1-yl)pent-2-enedioyl-CoA (R03494, EC 6.4.1.5). Catalysed by geranyl-CoA carboxylase alpha subunit: PFAS1_02940; geranyl-CoA carboxylase beta subunit: PFAS1_02920.
  3-(4-Methylpent-3-en-1-yl)pent-2-enedioyl-CoA => 3-Hydroxy-3-(4-methylpent-3-en-1-yl)glutaryl-CoA. 3-Hydroxy-3-(4-methylpent-3-en-1-yl)glutaryl-CoA <=> 3-(4-Methylpent-3-en-1-yl)pent-2-enedioyl-CoA + H2O (R03493, EC 4.2.1.57). Catalysed by isohexenylglutaconyl-CoA hydratase: PFAS1_02935.
  3-Hydroxy-3-(4-methylpent-3-en-1-yl)glutaryl-CoA => 7-Methyl-3-oxo-6-octenoyl-CoA. 3-Hydroxy-3-(4-methylpent-3-en-1-yl)glutaryl-CoA <=> 7-Methyl-3-oxo-6-octenoyl-CoA + Acetate (R08090, EC 4.1.3.4). Catalysed by hydroxymethylglutaryl-CoA lyase: PFAS1_01895, PFAS1_18215.
  7-Methyl-3-oxo-6-octenoyl-CoA => 5-Methylhex-4-enoyl-CoA. 7-Methyl-3-oxo-6-octenoyl-CoA + CoA <=> 5-Methylhex-4-enoyl-CoA + Acetyl-CoA (R08091, EC 2.3.1.16). Catalysed by acetyl-CoA acyltransferase: PFAS1_03295, fadA (PFAS1_20945).
  (2E)-5-Methylhexa-2,4-dienoyl-CoA => 3-Hydroxy-5-methylhex-4-enoyl-CoA. (2E)-5-Methylhexa-2,4-dienoyl-CoA + H2O <=> 3-Hydroxy-5-methylhex-4-enoyl-CoA (R08093, EC 4.2.1.17). Catalysed by enoyl-CoA hydratase: PFAS1_25805; 3-hydroxyacyl-CoA dehydrogenase / enoyl-CoA hydratase / 3-hydroxybutyryl-CoA epimerase: PFAS1_20255; 3-hydroxyacyl-CoA dehydrogenase / enoyl-CoA hydratase / 3-hydroxybutyryl-CoA epimerase / enoyl-CoA isomerase: PFAS1_20940.
  3-Hydroxy-5-methylhex-4-enoyl-CoA => 5-Methyl-3-oxo-4-hexenoyl-CoA. 3-Hydroxy-5-methylhex-4-enoyl-CoA + NAD+ <=> 5-Methyl-3-oxo-4-hexenoyl-CoA + NADH + H+ (R08094, EC 1.1.1.35). Catalysed by 3-hydroxyacyl-CoA dehydrogenase / enoyl-CoA hydratase / 3-hydroxybutyryl-CoA epimerase: PFAS1_20255; 3-hydroxyacyl-CoA dehydrogenase / enoyl-CoA hydratase / 3-hydroxybutyryl-CoA epimerase / enoyl-CoA isomerase: PFAS1_20940.
  5-Methyl-3-oxo-4-hexenoyl-CoA => 3-Methylcrotonyl-CoA. 5-Methyl-3-oxo-4-hexenoyl-CoA + CoA <=> 3-Methylcrotonyl-CoA + Acetyl-CoA (R08095, EC 2.3.1.16). Catalysed by acetyl-CoA acyltransferase: PFAS1_03295, fadA.
  cis-2-Methyl-5-isopropylhexa-2,5-dienoyl-CoA => 3-Hydroxy-2,6-dimethyl-5-methylene-heptanoyl-CoA. cis-2-Methyl-5-isopropylhexa-2,5-dienoyl-CoA + H2O <=> 3-Hydroxy-2,6-dimethyl-5-methylene-heptanoyl-CoA (R06411, EC 4.2.1.17). Catalysed by enoyl-CoA hydratase: PFAS1_25805; 3-hydroxyacyl-CoA dehydrogenase / enoyl-CoA hydratase / 3-hydroxybutyryl-CoA epimerase: PFAS1_20255; 3-hydroxyacyl-CoA dehydrogenase / enoyl-CoA hydratase / 3-hydroxybutyryl-CoA epimerase / enoyl-CoA isomerase: PFAS1_20940.
  trans-2-Methyl-5-isopropylhexa-2,5-dienoyl-CoA => 3-Hydroxy-2,6-dimethyl-5-methylene-heptanoyl-CoA. trans-2-Methyl-5-isopropylhexa-2,5-dienoyl-CoA + H2O <=> 3-Hydroxy-2,6-dimethyl-5-methylene-heptanoyl-CoA (R06412, EC 4.2.1.17). Catalysed by enoyl-CoA hydratase: PFAS1_25805; 3-hydroxyacyl-CoA dehydrogenase / enoyl-CoA hydratase / 3-hydroxybutyryl-CoA epimerase: PFAS1_20255; 3-hydroxyacyl-CoA dehydrogenase / enoyl-CoA hydratase / 3-hydroxybutyryl-CoA epimerase / enoyl-CoA isomerase: PFAS1_20940.
  Links (R)-(+)-Citronellal and Citronellate. (R)-(+)-Citronellal + NAD+ + H2O <=> Citronellate + NADH + H+ (R08087, EC 1.2.1.-). Catalysed by citronellol/citronellal dehydrogenase: PFAS1_02915; citronellol/citronellal dehydrogenase: PFAS1_13605.
  Citronellate => Citronellyl-CoA. Citronellate + CoA + ATP <=> Citronellyl-CoA + AMP + Diphosphate (R08088, EC 6.2.1.-). Catalysed by citronellyl-CoA synthetase: PFAS1_01495.
  Citronellyl-CoA => Geranoyl-CoA. Citronellyl-CoA + Acceptor <=> Geranoyl-CoA + Reduced acceptor (R08089, EC 1.3.99.-). Catalysed by citronellyl-CoA dehydrogenase: PFAS1_02930.
  Links (S)-(-)-Citronellal and Citronellate. (S)-(-)-Citronellal + NAD+ + H2O <=> Citronellate + NADH + H+ (R08096, EC 1.2.1.-). Catalysed by citronellol/citronellal dehydrogenase: PFAS1_02915; citronellol/citronellal dehydrogenase: PFAS1_13605.
  Links beta-Citronellol and (R)-(+)-Citronellal. beta-Citronellol + NAD+ <=> (R)-(+)-Citronellal + NADH + H+ (R10125, EC 1.1.1.-). Catalysed by citronellol/citronellal dehydrogenase: PFAS1_02915; citronellol/citronellal dehydrogenase: PFAS1_13605.
  Links (-)-Citronellol and (S)-(-)-Citronellal. (-)-Citronellol + NAD+ <=> (S)-(-)-Citronellal + NADH + H+ (R10126, EC 1.1.1.-). Catalysed by citronellol/citronellal dehydrogenase: PFAS1_02915; citronellol/citronellal dehydrogenase: PFAS1_13605.
